A KEGG organism pathway
Organism: Azonexus hydrophilus (Prokaryotes > Bacteria > Betaproteobacteria > Azonexus)
Genes are placed on KEGG's reference pathway by orthology. The organism may not use every step.

## Reactions
- 5-Carboxy-2-pentenoyl-CoA => (3S)-3-Hydroxyadipyl-CoA. 5-Carboxy-2-pentenoyl-CoA + H2O <=> (3S)-3-Hydroxyadipyl-CoA (R06942, EC 4.2.1.17). Catalysed by enoyl-CoA hydratase: AADV58_00605, AADV58_15465; 3-hydroxyacyl-CoA dehydrogenase / enoyl-CoA hydratase / 3-hydroxybutyryl-CoA epimerase: AADV58_08185.
- (3S)-3-Hydroxyadipyl-CoA => 3-Oxoadipyl-CoA. (3S)-3-Hydroxyadipyl-CoA + NAD+ <=> 3-Oxoadipyl-CoA + NADH + H+ (R06941, EC 1.1.1.35). Catalysed by 3-hydroxyacyl-CoA dehydrogenase / enoyl-CoA hydratase / 3-hydroxybutyryl-CoA epimerase: AADV58_08185.

The pathway described above: Caprolactam degradation - Azonexus hydrophilus
KEGG pathway ahv00930
Class: Metabolism > Xenobiotics biodegradation and metabolism
